Organism: Setaria viridis
Source: MapMan bin assignment (PLAZA 5.0)

Genes assigned to this bin (1):
- LOC117854027 (kinesin-like protein KIN-14L)

MapMan bin: Cytoskeleton organisation > plastid movement > accessory motility factor (KAC)
Identifier: 20.5.2
Parent bin: Cytoskeleton organisation > plastid movement
